Thiamine metabolism in uncultured Gardnerella sp.
Subsystem of 293424.7 (emmamglass/bacterialvaginosis_interactions), a genome-scale metabolic model of uncultured Gardnerella sp.. It holds 7 reactions and 6 genes.
The model file names no subsystems; reactions are grouped by the subsystem or pathway that their identifiers have in BiGG, VMH, KEGG or MetaCyc, so a group may be only a fragment of its pathway.
The model names genes by KEGG entries, such as gvg:HMPREF0421_20209. These are probably homologs, not this organism's own genes.

reaction | equation | compartment | EC | gene rule | PMID
Hydroxymethylpyrimidine Kinase (Phosphorylating) | Toxopyrimidine + ATP <=> ADP + H+ + 4-Amino-5-phosphomethyl-2-methylpyrimidine | cytosol | 2.7.1.49 | gvg:HMPREF0421_20209 | -
Hydroxymethylpyrimidine Phosphokinase | 4-Amino-5-phosphomethyl-2-methylpyrimidine + ATP <=> 4-Amino-2-methyl-5-diphosphomethylpyrimidine + ADP | cytosol | 2.7.4.7 | gvg:HMPREF0421_20209 | -
Thiamin Hydrolase | 4-Methyl-5--2-hydroxyethyl-thiazole + Toxopyrimidine => Thiamin + H2O | cytosol | 3.5.99.2 | gvh:HMPREF9231_0569 | -
Thiamine Pyrophosphokinase | ATP + Thiamin <=> TPP + AMP + H+ | cytosol | 2.7.6.2 | gva:HMPREF0424_0473 | -
Thiamin Diphosphate Phosphohydrolase | H2O + TPP <=> Phosphate + H+ + Thiamine phosphate | cytosol | 3.6.1.15 | psuu:Psuf_007680 | -
Rxnqt-4191.D | Thiamine phosphate + H2O => Phosphate + H+ + Thiamin | cytosol | 3.1.3.-, 3.1.3.100, 3.1.3.2 | psuu:Psuf_007680 | -
Hydroxyethylthiazole Kinase | ATP + 4-Methyl-5--2-hydroxyethyl-thiazole <=> 4-Methyl-5--2-phosphoethyl-thiazole + ADP + H+ | cytosol | 2.7.1.50 | gva:HMPREF0424_1158 or gvh:HMPREF9231_0090 | -

Genes: gvg:HMPREF0421_20209, gvh:HMPREF9231_0569, gva:HMPREF0424_0473, psuu:Psuf_007680, gva:HMPREF0424_1158, gvh:HMPREF9231_0090